Organism: Mycolicibacterium thermoresistibile ATCC 19527. Proteins placed by automatic annotation (unreviewed entries).

Member: 3-carboxyethylcatechol 2,3-dioxygenase (EC 1.13.11.16). Genes: mhpB (KEK_13173, G7CL45)
  3-(2,3-dihydroxyphenyl)propanoate + O2 = (2Z,4E)-2-hydroxy-6-oxonona-2,4-dienedioate + H(+) [RHEA:23840]
  (2E)-3-(2,3-dihydroxyphenyl)prop-2-enoate + O2 = (2Z,4E,7E)-2-hydroxy-6-oxonona-2,4,7-trienedioate + H(+) [RHEA:25054]
Member: 3-(3-hydroxy-phenyl)propanoic acid hydroxylase (EC 1.14.13.127). Genes: mhpA (KEK_13168, G7CL44)
  3-(3-hydroxyphenyl)propanoate + NADH + O2 + H(+) = 3-(2,3-dihydroxyphenyl)propanoate + NAD(+) + H2O [RHEA:24785]
  (2E)-3-(3-hydroxyphenyl)prop-2-enoate + NADH + O2 + H(+) = (2E)-3-(2,3-dihydroxyphenyl)prop-2-enoate + NAD(+) + H2O [RHEA:27846]

Pathway: 3-phenylpropanoate degradation (aromatic compound metabolism) in Mycolicibacterium thermoresistibile ATCC 19527.
